# Arginine biosynthesis - Acinetobacter shaoyimingii
KEGG pathway asha00220
Organism: Acinetobacter shaoyimingii (Prokaryotes > Bacteria > other Gammaproteobacteria > Acinetobacter)
The steps and any description are KEGG's general ones. This genome's genes are matched to them by orthology.
Class: Metabolism > Amino acid metabolism

## Ornithine biosynthesis, glutamate => ornithine (module M00028, complete in this genome)
(1) L-Glutamate => N-Acetyl-L-glutamate. Acetyl-CoA + L-Glutamate <=> CoA + N-Acetyl-L-glutamate (R00259, EC 2.3.1.1). Catalysed by glutamate N-acetyltransferase / amino-acid N-acetyltransferase: argJ (G8E00_03730); amino-acid N-acetyltransferase: argA (G8E00_15950).
(2) N-Acetyl-L-glutamate => N-Acetyl-L-glutamate 5-phosphate. ATP + N-Acetyl-L-glutamate <=> ADP + N-Acetyl-L-glutamate 5-phosphate (R02649, EC 2.7.2.8). Catalysed by acetylglutamate kinase: argB (G8E00_04165).
(3) N-Acetyl-L-glutamate 5-phosphate => N-Acetyl-L-glutamate 5-semialdehyde. N-Acetyl-L-glutamate 5-semialdehyde + Orthophosphate + NADP+ <=> N-Acetyl-L-glutamate 5-phosphate + NADPH + H+ (R03443, EC 1.2.1.38). Catalysed by N-acetyl-gamma-glutamyl-phosphate reductase: G8E00_08745.
(4) N-Acetyl-L-glutamate 5-semialdehyde => N-Acetylornithine. N-Acetylornithine + 2-Oxoglutarate <=> N-Acetyl-L-glutamate 5-semialdehyde + L-Glutamate (R02283, EC 2.6.1.11). Catalysed by acetylornithine/N-succinyldiaminopimelate aminotransferase: G8E00_10540.
(5) N-Acetylornithine <=> L-Ornithine. N-Acetylornithine + L-Glutamate <=> L-Ornithine + N-Acetyl-L-glutamate (R02282, EC 2.3.1.35). Catalysed by glutamate N-acetyltransferase / amino-acid N-acetyltransferase: argJ.

## Arginine biosynthesis, ornithine => arginine (module M00844, complete in this genome)
(1) Carbamoyl phosphate + L-Ornithine => L-Citrulline. Carbamoyl phosphate + L-Ornithine <=> Orthophosphate + L-Citrulline (R01398, EC 2.1.3.3). Catalysed by ornithine carbamoyltransferase: argF (G8E00_08715).
(2) L-Citrulline + L-Aspartate => N-(L-Arginino)succinate. ATP + L-Citrulline + L-Aspartate <=> AMP + Diphosphate + N-(L-Arginino)succinate (R01954, EC 6.3.4.5). Catalysed by argininosuccinate synthase: argG (G8E00_11195).
(3) N-(L-Arginino)succinate => L-Arginine + Fumarate. N-(L-Arginino)succinate <=> Fumarate + L-Arginine (R01086, EC 4.3.2.1). Catalysed by argininosuccinate lyase: argH (G8E00_14810).

## Ornithine-ammonia cycle (module M00978, partly present)
(1) Ammonia => L-Glutamine. ATP + L-Glutamate + Ammonia <=> ADP + Orthophosphate + L-Glutamine (R00253, EC 6.3.1.2). Catalysed by glutamine synthetase: glnA (G8E00_11460).
(2) L-Glutamine => Carbamoyl phosphate. 2 ATP + L-Glutamine + HCO3- + H2O <=> 2 ADP + Orthophosphate + L-Glutamate + Carbamoyl phosphate (R00575, EC 6.3.5.5). Catalysed by carbamoyl-phosphate synthase large subunit: carB (G8E00_11775); carbamoyl-phosphate synthase small subunit: carA (G8E00_11770).
(3) Carbamoyl phosphate => L-Citrulline. Reaction R01398 (argF), as in step 1 of module M00844.
(4) L-Citrulline => N-(L-Arginino)succinate. Reaction R01954 (argG), as in step 2 of module M00844.
(5) N-(L-Arginino)succinate => L-Arginine. Reaction R01086 (argH), as in step 3 of module M00844.
(6) L-Arginine => CO2 + Ammonia. Reaction R13308. No gene is listed for this step.

## Further reactions
  L-Glutamate <=> Ammonia. L-Glutamate + NADP+ + H2O <=> 2-Oxoglutarate + Ammonia + NADPH + H+ (R00248, EC 1.4.1.4). Catalysed by glutamate dehydrogenase (NADP+): gdhA (G8E00_05125).
  L-Glutamine => Ammonia. L-Glutamine + H2O <=> L-Glutamate + Ammonia (R00256, EC 3.5.1.2, 3.5.1.38, 6.3.5.5). Catalysed by glutaminase: G8E00_04410; carbamoyl-phosphate synthase large subunit: carB; carbamoyl-phosphate synthase small subunit: carA; glutamin-(asparagin-)ase: G8E00_06805.
  Urea <=> Urea-1-carboxylate. ATP + Urea + HCO3- <=> ADP + Orthophosphate + Urea-1-carboxylate (R00774, EC 6.3.4.6). Catalysed by urea/guanidine carboxylase: uca (G8E00_07755).
  Urea-1-carboxylate => CO2. Urea-1-carboxylate + H2O <=> 2 CO2 + 2 Ammonia (R00005, EC 3.5.1.54). Catalysed by allophanate hydrolase: atzF (G8E00_07770).
  Urea => Ammonia + HCO3-. Urea + 2 H2O <=> HCO3- + 2 Ammonia (R13420, EC 3.5.1.5). Catalysed by urease subunit alpha: ureC (G8E00_02530); urease subunit beta: G8E00_02520; urease subunit gamma: ureA (G8E00_02515).
  2-Oxoglutarate => L-Glutamate. L-Alanine + 2-Oxoglutarate <=> Pyruvate + L-Glutamate (R00258, EC 2.6.1.2). Catalysed by alanine-synthesizing transaminase: G8E00_06810.
  2-Oxoglutarate => L-Glutamate. L-Aspartate + 2-Oxoglutarate <=> Oxaloacetate + L-Glutamate (R00355, EC 2.6.1.1). Catalysed by aspartate aminotransferase: G8E00_06285.

## Modules complete in this genome
  Ornithine biosynthesis, glutamate => ornithine (M00028)
  Arginine biosynthesis, ornithine => arginine (M00844)
